# Pyrimidine metabolism - Thermoleophilum album
KEGG pathway talu00240
Organism: Thermoleophilum album (Prokaryotes > Bacteria > Actinomycetota > Thermoleophilum)
The steps and any description are KEGG's general ones. This genome's genes are matched to them by orthology.
Class: Metabolism > Nucleotide metabolism

## Pyrimidine ribonucleotide biosynthesis, UMP => UDP/UTP,CDP/CTP (module M00052, complete in this genome)
1) UMP <=> UDP. ATP + UMP <=> ADP + UDP (R00158, EC 2.7.4.22). Catalysed by uridylate kinase: JDY09_04900.
2) UDP <=> UTP. ATP + UDP <=> ADP + UTP (R00156, EC 2.7.4.6). Catalysed by nucleoside-diphosphate kinase: ndk (JDY09_06285).
3) UTP => CTP. ATP + UTP + Ammonia <=> ADP + Orthophosphate + CTP (R00571, EC 6.3.4.2). Catalysed by CTP synthase: JDY09_05560. Alternatively: ATP + UTP + L-Glutamine + H2O <=> ADP + Orthophosphate + CTP + L-Glutamate (R00573, EC 6.3.4.2). Catalysed by CTP synthase: JDY09_05560.
4) CTP <=> CDP. ATP + CDP <=> ADP + CTP (R00570, EC 2.7.4.6). Catalysed by nucleoside-diphosphate kinase: ndk.

## Deoxyribonucleotide biosynthesis, ADP/GDP/CDP/UDP => dATP/dGTP/dCTP/dUTP (module M00053, complete in this genome)
1) ADP => dADP. dADP + Thioredoxin disulfide + H2O <=> Thioredoxin + ADP (R02017, EC 1.17.4.1). Catalysed by ribonucleoside-diphosphate reductase alpha chain: JDY09_08870; ribonucleoside-diphosphate reductase beta chain: JDY09_01560, JDY09_08425.
2) dADP => dATP. ATP + dADP <=> ADP + dATP (R01137, EC 2.7.4.6). Catalysed by nucleoside-diphosphate kinase: ndk.
3) New starting compound: GDP => dGDP. dGDP + Thioredoxin disulfide + H2O <=> GDP + Thioredoxin (R02019, EC 1.17.4.1). Catalysed by ribonucleoside-diphosphate reductase alpha chain: JDY09_08870; ribonucleoside-diphosphate reductase beta chain: JDY09_01560, JDY09_08425.
4) dGDP => dGTP. ATP + dGDP <=> ADP + dGTP (R01857, EC 2.7.4.6). Catalysed by nucleoside-diphosphate kinase: ndk.
5) New starting compound: CDP => dCDP. dCDP + Thioredoxin disulfide + H2O <=> Thioredoxin + CDP (R02024, EC 1.17.4.1). Catalysed by ribonucleoside-diphosphate reductase alpha chain: JDY09_08870; ribonucleoside-diphosphate reductase beta chain: JDY09_01560, JDY09_08425.
6) dCDP <=> dCTP. ATP + dCDP <=> ADP + dCTP (R02326, EC 2.7.4.6). Catalysed by nucleoside-diphosphate kinase: ndk.
7) New starting compound: UDP => dUDP. dUDP + Thioredoxin disulfide + H2O <=> Thioredoxin + UDP (R02018, EC 1.17.4.1). Catalysed by ribonucleoside-diphosphate reductase alpha chain: JDY09_08870; ribonucleoside-diphosphate reductase beta chain: JDY09_01560, JDY09_08425.
8) dUDP <=> dUTP. ATP + dUDP <=> ADP + dUTP (R02331, EC 2.7.4.6). Catalysed by nucleoside-diphosphate kinase: ndk.

## De novo pyrimidine biosynthesis, glutamine (+ PRPP) => UMP (module M00051, partly present)
1) L-Glutamine => Carbamoyl phosphate. 2 ATP + L-Glutamine + HCO3- + H2O <=> 2 ADP + Orthophosphate + L-Glutamate + Carbamoyl phosphate (R00575, EC 6.3.5.5). Catalysed by carbamoyl-phosphate synthase large subunit: carB (JDY09_05315); carbamoyl-phosphate synthase small subunit: carA (JDY09_05320).
2) Carbamoyl phosphate => N-Carbamoyl-L-aspartate. Carbamoyl phosphate + L-Aspartate <=> Orthophosphate + N-Carbamoyl-L-aspartate (R01397, EC 2.1.3.2). Catalysed by aspartate carbamoyltransferase catalytic subunit: JDY09_05335.
3) N-Carbamoyl-L-aspartate <=> (S)-Dihydroorotate. (S)-Dihydroorotate + H2O <=> N-Carbamoyl-L-aspartate (R01993, EC 3.5.2.3). Catalysed by dihydroorotase: JDY09_05330.
4) (S)-Dihydroorotate <=> Orotate. (S)-Dihydroorotate + NAD+ <=> Orotate + H+ + NADH (R01869, EC 1.3.1.14). Catalysed by dihydroorotate dehydrogenase electron transfer subunit: JDY09_05310; dihydroorotate dehydrogenase (NAD+) catalytic subunit: JDY09_05305.
5) Orotate + 5-Phospho-alpha-D-ribose 1-diphosphate <=> Orotidine 5'-phosphate. Orotidine 5'-phosphate + Diphosphate <=> Orotate + 5-Phospho-alpha-D-ribose 1-diphosphate (R01870, EC 2.4.2.10). Catalysed by orotate phosphoribosyltransferase: pyrE (JDY09_09610).
6) Orotidine 5'-phosphate => UMP. Orotidine 5'-phosphate <=> UMP + CO2 (R00965, EC 4.1.1.23). Catalysed by orotidine-5'-phosphate decarboxylase: pyrF (JDY09_06850).

## Pyrimidine deoxyribonucleotide biosynthesis, UDP => dTTP (module M00938, partly present)
1) UDP => dUDP. Reaction R02018 (JDY09_08870, JDY09_01560, JDY09_08425), as in step 7 of module M00053.
2) dUDP <=> dUTP. Reaction R02331 (ndk), as in step 8 of module M00053.
3) dUTP => dUMP. dUTP + H2O <=> dUMP + Diphosphate (R02100, EC 3.6.1.23). Catalysed by dUTP diphosphatase: dut (JDY09_05095).
4) dUMP => dTMP. Reaction R02101 or R06613. No gene is listed for this step.
5) dTMP => dTDP. ATP + dTMP <=> ADP + dTDP (R02094, EC 2.7.4.9). Catalysed by dTMP kinase: tmk (JDY09_08860).
6) dTDP <=> dTTP. ATP + dTDP <=> ADP + dTTP (R02093, EC 2.7.4.6). Catalysed by nucleoside-diphosphate kinase: ndk.

## Further reactions
- Uracil => UMP. UMP + Diphosphate <=> Uracil + 5-Phospho-alpha-D-ribose 1-diphosphate (R00966, EC 2.4.2.9). Catalysed by pyrimidine operon attenuation protein / uracil phosphoribosyltransferase: pyrR (JDY09_05340).
- UMP => Uridine. UMP + H2O <=> Uridine + Orthophosphate (R00963, EC 3.1.3.5). Catalysed by 5'/3'-nucleotidase: surE (JDY09_08570).
- dUMP => dUDP. ATP + dUMP <=> ADP + dUDP (R02098, EC 2.7.4.9). Catalysed by dTMP kinase: tmk.
- dUMP => Deoxyuridine. dUMP + H2O <=> Deoxyuridine + Orthophosphate (R02102, EC 3.1.3.5). Catalysed by 5'/3'-nucleotidase: surE.
- dTMP => Thymidine. dTMP + H2O <=> Thymidine + Orthophosphate (R01569, EC 3.1.3.5). Catalysed by 5'/3'-nucleotidase: surE.
- dTTP => dTMP. dTTP + H2O <=> dTMP + Diphosphate (R11323, EC 3.6.1.9, 3.6.1.-). Catalysed by nucleoside triphosphate diphosphatase: JDY09_01470; nucleoside triphosphate pyrophosphatase: maf (JDY09_06280).
- UTP => UMP. UTP + H2O <=> UMP + Diphosphate (R00662, EC 3.6.1.9, 3.6.1.-). Catalysed by nucleoside triphosphate diphosphatase: JDY09_01470; nucleoside triphosphate pyrophosphatase: maf.
- CTP => CMP. CTP + H2O <=> CMP + Diphosphate (R00515, EC 3.6.1.9, 3.6.1.-). Catalysed by nucleoside triphosphate diphosphatase: JDY09_01470; nucleoside triphosphate pyrophosphatase: maf.
- CMP => Cytidine. CMP + H2O <=> Cytidine + Orthophosphate (R00511, EC 3.1.3.5). Catalysed by 5'/3'-nucleotidase: surE.
- dCMP => Deoxycytidine. dCMP + H2O <=> Deoxycytidine + Orthophosphate (R01664, EC 3.1.3.5). Catalysed by 5'/3'-nucleotidase: surE.
- 2'-Deoxy-5-hydroxymethylcytidine-5'-diphosphate => 2'-Deoxy-5-hydroxymethylcytidine-5'-triphosphate. 2'-Deoxy-5-hydroxymethylcytidine-5'-diphosphate + ATP <=> 2'-Deoxy-5-hydroxymethylcytidine-5'-triphosphate + ADP (R00139, EC 2.7.4.6). Catalysed by nucleoside-diphosphate kinase: ndk.
- dCTP => dUTP. dCTP + H2O <=> dUTP + Ammonia (R02325, EC 3.5.4.13). Catalysed by dCTP deaminase: JDY09_09760.
- 2',3'-Cyclic UMP => 3'-UMP. 2',3'-Cyclic UMP + H2O <=> 3'-UMP (R03538, EC 3.1.4.16). Catalysed by 2',3'-cyclic-nucleotide 2'-phosphodiesterase: JDY09_09825.
- 3'-UMP => Uridine. 3'-UMP + H2O <=> Uridine + Orthophosphate (R01877, EC 3.1.3.6). Catalysed by 5'/3'-nucleotidase: surE.
- 2',3'-Cyclic CMP => 3'-CMP. 2',3'-Cyclic CMP + H2O <=> 3'-CMP (R03929, EC 3.1.4.16). Catalysed by 2',3'-cyclic-nucleotide 2'-phosphodiesterase: JDY09_09825.
- 3'-CMP => Cytidine. 3'-CMP + H2O <=> Cytidine + Orthophosphate (R02370, EC 3.1.3.6). Catalysed by 5'/3'-nucleotidase: surE.

## Modules complete in this genome
- Pyrimidine ribonucleotide biosynthesis, UMP => UDP/UTP,CDP/CTP (M00052)
- Deoxyribonucleotide biosynthesis, ADP/GDP/CDP/UDP => dATP/dGTP/dCTP/dUTP (M00053)
